Tetrahydrofolate interconversion in Roseofilum reptotaenium AO1-A

Class: One-carbon metabolism. Proteins placed by automatic annotation (unreviewed entries).

Member: glycine hydroxymethyltransferase (EC 2.1.2.1). Genes: glyA (BI308_02215, A0A1L9QXE7)
  (6R)-5,10-methylene-5,6,7,8-tetrahydrofolate + glycine + H2O = (6S)-5,6,7,8-tetrahydrofolate + L-serine [RHEA:15481]
Member: methylenetetrahydrofolate reductase (NADH) (EC 1.5.1.54); methylenetetrahydrofolate reductase [NAD(P)H] (EC 1.5.1.20). Genes: BI308_04975 (A0A1L9QVM1)
  (6S)-5-methyl-5,6,7,8-tetrahydrofolate + NAD(+) = (6R)-5,10-methylene-5,6,7,8-tetrahydrofolate + NADH + H(+) [RHEA:19821]
Member: methylenetetrahydrofolate dehydrogenase (NADP(+)) (EC 1.5.1.5); methenyltetrahydrofolate cyclohydrolase (EC 3.5.4.9). Genes: folD (BI308_08005, A0A1L9QU07)
  (6R)-5,10-methylene-5,6,7,8-tetrahydrofolate + NADP(+) = (6R)-5,10-methenyltetrahydrofolate + NADPH [RHEA:22812]
  (6R)-5,10-methenyltetrahydrofolate + H2O = (6R)-10-formyltetrahydrofolate + H(+) [RHEA:23700]
